NAD(+) biosynthesis in Aquirhabdus parva

Class: Cofactor biosynthesis. Proteins placed by automatic annotation (unreviewed entries).

Sub-pathway: iminoaspartate from L-aspartate (oxidase route)
Step 1 of 1: L-aspartate oxidase (EC 1.4.3.16). Genes: HYN46_08215 (A0A345P6B1)
  L-aspartate + O2 = iminosuccinate + H2O2 [RHEA:25876]

Sub-pathway: quinolinate from iminoaspartate
Step 1 of 1: quinolinate synthase (EC 2.5.1.72). Genes: nadA (HYN46_05725, A0A345P519)
  iminosuccinate + dihydroxyacetone phosphate = quinolinate + phosphate + 2 H2O + H(+) [RHEA:25888]

Sub-pathway: nicotinate D-ribonucleotide from quinolinate
Step 1 of 1: nicotinate-nucleotide diphosphorylase (carboxylating) (EC 2.4.2.19). Genes: HYN46_13045 (A0A345P8R3)
  nicotinate beta-D-ribonucleotide + CO2 + diphosphate = quinolinate + 5-phospho-alpha-D-ribose 1-diphosphate + 2 H(+) [RHEA:12733]

Sub-pathway: deamido-NAD(+) from nicotinate D-ribonucleotide
Step 1 of 1: nicotinate-nucleotide adenylyltransferase (EC 2.7.7.18). Genes: nadD (HYN46_09985, A0A345P780)
  nicotinate beta-D-ribonucleotide + ATP + H(+) = deamido-NAD(+) + diphosphate [RHEA:22860]

Sub-pathway: NAD(+) from deamido-NAD(+) (L-Gln route)
Step 1 of 1: NAD(+) synthase (glutamine-hydrolyzing) (EC 6.3.5.1). Genes: nadE (HYN46_04290, A0A345P4D2)
  deamido-NAD(+) + L-glutamine + ATP + H2O = L-glutamate + AMP + diphosphate + NAD(+) + H(+) [RHEA:24384]
